Organism: Rattus norvegicus (translated from human by orthology)

Regulation collected from pathway and interaction resources:
1. Cdk5 (Cyclin-dependent kinase 5) activates [this gene product] [SIGNOR; PMID 18628310]
2. Mapk6 (Mitogen-activated protein kinase 6) activates [this gene product] [SIGNOR; PMID 22508986]
3. Mapkapk5 activates [this gene product] [PhosphoSite, SIGNOR, iPTMnet; PMID 22508986]
4. A0A0G2JSI8 regulates transcription of [this gene product] [HOCOMOCO, HTRIdb, ReMap, DoRothEA confidence C; PMID 20610535]
5. Foxp3 regulates transcription of [this gene product] [HTRIdb; PMID 20554955]

Target: F1LZV1
Identifier: F1LZV1